Tricarboxylic acid cycle in Suricata suricatta

Class: Carbohydrate metabolism. Proteins placed by automatic annotation (unreviewed entries).

Sub-pathway: isocitrate from oxaloacetate
Step 1 of 2: citrate synthase (unknown stereospecificity) (EC 2.3.3.16); citrate (Si)-synthase (EC 2.3.3.1). Genes: CS (A0A673TZE8)
  oxaloacetate + acetyl-CoA + H2O = citrate + CoA + H(+) [RHEA:16845]
Step 2 of 2: aconitate hydratase (EC 4.2.1.3). Genes: ACO2 (A0A673V5N7)
  citrate = D-threo-isocitrate [RHEA:10336]

Sub-pathway: succinyl-CoA from 2-oxoglutarate (dehydrogenase route)
Step 1 of 1: dihydrolipoyllysine-residue succinyltransferase (EC 2.3.1.61). Genes: DLST (A0A673TKT4)
  N(6)-[(R)-dihydrolipoyl]-L-lysyl-[protein] + succinyl-CoA = N(6)-[(R)-S(8)-succinyldihydrolipoyl]-L-lysyl-[protein] + CoA [RHEA:15213]

Sub-pathway: succinate from succinyl-CoA (ligase route)
Step 1 of 1: succinate--CoA ligase (ADP-forming) (EC 6.2.1.5). Genes: SUCLA2 (A0A673SUE3)
  succinate + ATP + CoA = succinyl-CoA + ADP + phosphate [RHEA:17661]
Step 1 of 1: succinate--CoA ligase (ADP-forming) (EC 6.2.1.5); succinate--CoA ligase (GDP-forming) (EC 6.2.1.4). Genes: SUCLG1 (A0A673U8A8)
  succinate + ATP + CoA = succinyl-CoA + ADP + phosphate [RHEA:17661]
  GTP + succinate + CoA = succinyl-CoA + GDP + phosphate [RHEA:22120]
Step 1 of 1: succinate--CoA ligase (GDP-forming) (EC 6.2.1.4). Genes: SUCLG2 (A0A673TE85)
  GTP + succinate + CoA = succinyl-CoA + GDP + phosphate [RHEA:22120]

Sub-pathway: fumarate from succinate (eukaryal route)
Step 1 of 1: succinate dehydrogenase (EC 1.3.5.1). Genes: SDHA (A0A673SVE4)
  a quinone + succinate = fumarate + a quinol [RHEA:40523]
Step 1 of 1: succinate dehydrogenase (EC 1.3.5.1). Genes: SDHB (A0A673TG56)
  a quinone + succinate = fumarate + a quinol [RHEA:40523]
  (R)-malate + a quinone = enol-oxaloacetate + a quinol [RHEA:79827]
  (S)-malate + a quinone = enol-oxaloacetate + a quinol [RHEA:79831]
Step 1 of 1: succinate dehydrogenase (EC 1.3.5.1). Genes: SDHA (A0A673SRF5)
  a quinone + succinate = fumarate + a quinol [RHEA:40523]
  (R)-malate + a quinone = enol-oxaloacetate + a quinol [RHEA:79827]
  (S)-malate + a quinone = enol-oxaloacetate + a quinol [RHEA:79831]
  a ubiquinone + succinate = a ubiquinol + fumarate [RHEA:13713]
Step 1 of 1: succinate dehydrogenase (EC 1.3.5.1). Genes: SDHA (A0A673SVD4)
  a quinone + succinate = fumarate + a quinol [RHEA:40523]
  (S)-malate + a quinone = enol-oxaloacetate + a quinol [RHEA:79831]
  (R)-malate + a quinone = enol-oxaloacetate + a quinol [RHEA:79827]
  a ubiquinone + succinate = a ubiquinol + fumarate [RHEA:13713]

Sub-pathway: (S)-malate from fumarate
Step 1 of 1: fumarate hydratase (EC 4.2.1.2). Genes: FH (A0A673T0Y2)
  (S)-malate = fumarate + H2O [RHEA:12460]

Not placed at a step:
Other members. Genes: SUCLA2 (A0A673T794)
